# Cell cycle organisation > mitosis and meiosis > meiotic recombination > meiotic crossover > FANCM-MHF DNA remodeling complex

Organism: Oryza sativa ssp. indica
Source: MapMan bin assignment (PLAZA 5.0)

Cell cycle organisation > mitosis and meiosis > meiotic recombination > meiotic crossover > FANCM-MHF DNA remodeling complex > component MHF1 (1):
- OsR498G0408463500.01

Cell cycle organisation > mitosis and meiosis > meiotic recombination > meiotic crossover > FANCM-MHF DNA remodeling complex > component MHF2 (1):
- OsR498G0408774200.01

Identifier: 13.3.5.5.4
Parent bin: Cell cycle organisation > mitosis and meiosis > meiotic recombination > meiotic crossover
Child terms with annotated genes: Cell cycle organisation > mitosis and meiosis > meiotic recombination > meiotic crossover > FANCM-MHF DNA remodeling complex > component MHF1 (1); Cell cycle organisation > mitosis and meiosis > meiotic recombination > meiotic crossover > FANCM-MHF DNA remodeling complex > component MHF2 (1)
